AGORA2 Pediococcus acidilactici ERR2221293: Inositol phosphate metabolism
Organism: Pediococcus acidilactici ERR2221293
3 reactions and 1 gene.
Reactions are grouped by the subsystem they have in other AGORA2 strains.

reaction | equation | compartment | EC | gene rule | PMID
MI1PP: Myo-Inositol 1-Phosphatase | H2O + 1D-myo-inositol 1-phosphate(2-) -> myo-inositol + phosphate | cytoplasm | 3.1.3.25 | ERR2221293.contigs.RAST.CDS.384 | -
MI3PP: Myo-Inositol 3-Phosphatase | H2O + 1D-myo-inositol 3-phosphate(2-) -> myo-inositol + phosphate | cytoplasm | 3.1.3.25 | ERR2221293.contigs.RAST.CDS.384 | -
MI4PP: Myo-Inositol 4-Phosphatase | H2O + 1D-myo-inositol 4-phosphate(2-) -> myo-inositol + phosphate | cytoplasm | 3.1.3.25 | ERR2221293.contigs.RAST.CDS.384 | -